Organism: Zea mays Ki3
Source: MaizeGDB_E2P2_Ki3 E2P2 pathway table (computationally predicted pathway/genome database)
The source copy stores no step order; order and directions below are inferred from shared metabolites.

Reactions in order:
1. L-tryptophan + 2-oxoglutarate <=> (indol-3-yl)pyruvate + L-glutamate (EC 2.6.1.27)
   enzyme: tryptophan transaminase, encoded by Zm00029ab125900, Zm00029ab126480, Zm00029ab142230, Zm00029ab295560, Zm00029ab297110, Zm00029ab351710, Zm00029ab352000
2. (indol-3-yl)pyruvate + NADPH + dioxygen + H+ => (indol-3-yl)acetate + CO2 + NADP+ + H2O (EC 1.14.13.168)
   enzyme: indole-3-pyruvate monooxygenase, encoded by Zm00029ab005120, Zm00029ab031330, Zm00029ab032190, Zm00029ab091660, Zm00029ab099560, Zm00029ab100910, Zm00029ab122650, Zm00029ab140030, Zm00029ab164190, Zm00029ab174560, Zm00029ab277720, Zm00029ab320790, Zm00029ab323420, Zm00029ab348210, Zm00029ab377710, Zm00029ab413290, Zm00029ab427070, Zm00029ab438480
3. (E)-indol-3-ylacetaldoxime => (indole-3-yl)acetonitrile + H2O (EC 4.8.1.3)
   enzyme: indoleacetaldoxime dehydratase, encoded by Zm00029ab325350, Zm00029ab354120
4. (indole-3-yl)acetonitrile + 2 H2O => (indol-3-yl)acetate + ammonium (EC 3.5.5.1)
   enzyme: nitrilase, encoded by Zm00029ab192070, Zm00029ab258450, Zm00029ab427200
5. (indol-3-yl)acetamide + H2O => (indol-3-yl)acetate + ammonium (EC 3.5.1.4)
   enzyme: amidase, encoded by Zm00029ab056270, Zm00029ab112670, Zm00029ab223990, Zm00029ab265850

Genes (34): Zm00029ab125900, Zm00029ab126480, Zm00029ab142230, Zm00029ab295560, Zm00029ab297110, Zm00029ab351710, Zm00029ab352000, Zm00029ab005120, Zm00029ab031330, Zm00029ab032190, Zm00029ab091660, Zm00029ab099560, Zm00029ab100910, Zm00029ab122650, Zm00029ab140030, Zm00029ab164190, Zm00029ab174560, Zm00029ab277720, Zm00029ab320790, Zm00029ab323420, Zm00029ab348210, Zm00029ab377710, Zm00029ab413290, Zm00029ab427070, Zm00029ab438480, Zm00029ab325350, Zm00029ab354120, Zm00029ab192070, Zm00029ab258450, Zm00029ab427200, Zm00029ab056270, Zm00029ab112670, Zm00029ab223990, Zm00029ab265850

Pathway name: indole-3-acetate biosynthesis II

Identifier: PWY-581
Synonyms: auxin biosynthesis; indole-3-acetic acid biosynthesis; IAA de novo synthesis; IAA biosynthesis II
Pathway class: Auxin Biosynthesis
Linked pathways: (1S,2R)-1-C-(indol-3-yl)glycerol 3-phosphate -> L-tryptophan biosynthesis
Evidence in the reference record: experimental
References: PMID 18394997, 18394996, 11209081, 11069706, 8234297

Summary (from the reference record of this pathway):
The phytohormone family of auxins regulates many plant biological processes including cell division, elongation, differentiation, root initiation, tropic responses, flowering, fruit ripening, and senescence [PMID 15749753]. Indole-3-acetic acid (IAA) is the most abundant natural plant auxin. Several tryptophan-dependent pathways have been proposed for the biosynthesis of IAA in plants over the years. While it is now believed that the main pathway consists of only two steps (see indole-3-acetate biosynthesis I), this diagram describes the various other proposals and observations. In addition, acumulation of IAA in Arabidopsis mutants which have tryptophan synthesis blocked at different steps suggests that IAA can be synthesized by a tryptophan independent route. Indole-3-glycerol phosphate is the branching point of the tryptophan independent route [PMID 8234297, 11069706]. IAA can be conjugated to a number of amino acids and other functional groups (see superpathway of indole-3-acetate conjugate biosynthesis). In some cases, these conjugates can be cleaved to release free IAA as well (see indole-3-acetate activation I and indole-3-acetate activation II). Some bacterial plant pathogens, such as Agrobacteria, which carry IAA biosynthesis enzymes on the Ti-plasmid, also produce IAA in a different pathway. One such pathway includes the connversion of tryptophan to indoleacetamide (IAM) and then to IAA through the activity of an IAM hydrolase (see indole-3-acetate biosynthesis III (bacteria) and indole-3-acetate biosynthesis IV (bacteria)). Although the full bacterial pathway is not present in plants, IAM and IAM hydrolase activity have been detected in Arabidopsis thaliana and a number of other plant species, including rice, wheat, and pea (see references in [PMID 17555521].
